A KEGG organism pathway
Organism: Beggiatoa leptomitoformis (Prokaryotes > Bacteria > other Gammaproteobacteria > Beggiatoa)
Genes are placed on KEGG's reference pathway by orthology. The organism may not use every step.

[Reaction sequence 1]
(1) 5-(2-Hydroxyethyl)-4-methylthiazole => 4-Methyl-5-(2-phosphooxyethyl)thiazole. ATP + 5-(2-Hydroxyethyl)-4-methylthiazole <=> ADP + 4-Methyl-5-(2-phosphooxyethyl)thiazole (R04448, EC 2.7.1.50). Catalysed by hydroxyethylthiazole kinase: thiM (AL038_15580).
(2) New starting compound: 4-Amino-5-hydroxymethyl-2-methylpyrimidine => 4-Amino-2-methyl-5-(phosphooxymethyl)pyrimidine. ATP + 4-Amino-5-hydroxymethyl-2-methylpyrimidine <=> ADP + 4-Amino-2-methyl-5-(phosphooxymethyl)pyrimidine (R03471, EC 2.7.1.49). Catalysed by hydroxymethylpyrimidine/phosphomethylpyrimidine kinase: thiD (AL038_15585).
(3) 4-Amino-2-methyl-5-(phosphooxymethyl)pyrimidine => 4-Amino-5-hydroxymethyl-2-methylpyrimidine diphosphate. ATP + 4-Amino-2-methyl-5-(phosphooxymethyl)pyrimidine <=> ADP + 4-Amino-5-hydroxymethyl-2-methylpyrimidine diphosphate (R04509, EC 2.7.4.7). Catalysed by hydroxymethylpyrimidine/phosphomethylpyrimidine kinase: thiD.
(4) 4-Amino-5-hydroxymethyl-2-methylpyrimidine diphosphate + 4-Methyl-5-(2-phosphooxyethyl)thiazole => Thiamin monophosphate. 4-Amino-5-hydroxymethyl-2-methylpyrimidine diphosphate + 4-Methyl-5-(2-phosphooxyethyl)thiazole <=> Diphosphate + Thiamin monophosphate (R03223, EC 2.5.1.3). Catalysed by thiamine-phosphate pyrophosphorylase: AL038_07145.

[Reaction sequence 2 (genes listed for only part of it)]
(1) Glycine + NAD+ => ADP-5-ethyl-4-methylthiazole-2-carboxylate. Reaction R12026. No gene is listed for this step.
(2) ADP-5-ethyl-4-methylthiazole-2-carboxylate => 2-(2-Carboxy-4-methylthiazol-5-yl)ethyl phosphate. Reaction R10711. No gene is listed for this step.
(3) New starting compound: Aminoimidazole ribotide => 4-Amino-2-methyl-5-(phosphooxymethyl)pyrimidine. Aminoimidazole ribotide + S-Adenosyl-L-methionine <=> 4-Amino-2-methyl-5-(phosphooxymethyl)pyrimidine + 5'-Deoxyadenosine + L-Methionine + Formate + CO (R03472, EC 4.1.99.17). Catalysed by phosphomethylpyrimidine synthase: thiC (AL038_03175).
(4) 4-Amino-2-methyl-5-(phosphooxymethyl)pyrimidine => 4-Amino-5-hydroxymethyl-2-methylpyrimidine diphosphate. Reaction R04509 (thiD), as in step 3 of reaction sequence 1.
(5) 4-Amino-5-hydroxymethyl-2-methylpyrimidine diphosphate + 2-(2-Carboxy-4-methylthiazol-5-yl)ethyl phosphate => Thiamin monophosphate. 4-Amino-5-hydroxymethyl-2-methylpyrimidine diphosphate + 2-(2-Carboxy-4-methylthiazol-5-yl)ethyl phosphate <=> Thiamin monophosphate + Diphosphate + CO2 (R10712, EC 2.5.1.3). Catalysed by thiamine-phosphate pyrophosphorylase: AL038_07145.
(6) Thiamin monophosphate => Thiamin diphosphate. Reaction R00617. No gene is listed for this step.

[Further reactions]
1-Deoxy-D-xylulose 5-phosphate + Iminoglycine + Thiocarboxy-[sulfur-carrier protein] => 2-[(2R,5Z)-2-Carboxy-4-methylthiazol-5(2H)-ylidene]ethyl phosphate. 1-Deoxy-D-xylulose 5-phosphate + Iminoglycine + Thiocarboxy-[sulfur-carrier protein] <=> 2-[(2R,5Z)-2-Carboxy-4-methylthiazol-5(2H)-ylidene]ethyl phosphate + Sulfur-carrier protein + 2 H2O (R10247, EC 2.8.1.10). Catalysed by thiazole synthase: AL038_07155.
Thiamine => Thiamin diphosphate. ATP + Thiamine <=> AMP + Thiamin diphosphate (R00619, EC 2.7.6.2). Catalysed by thiamine pyrophosphokinase: AL038_09520.
Thiamin diphosphate => Thiamin triphosphate. Thiamin diphosphate + ADP <=> Thiamin triphosphate + AMP (R11319, EC 2.7.4.3). Catalysed by adenylate kinase: AL038_06345.
D-Glyceraldehyde 3-phosphate + Pyruvate => 1-Deoxy-D-xylulose 5-phosphate. Pyruvate + D-Glyceraldehyde 3-phosphate <=> 1-Deoxy-D-xylulose 5-phosphate + CO2 (R05636, EC 2.2.1.7). Catalysed by 1-deoxy-D-xylulose-5-phosphate synthase: AL038_03940.
[Enzyme]-cysteine + L-Cysteine => [Enzyme]-S-sulfanylcysteine. [Enzyme]-cysteine + L-Cysteine <=> [Enzyme]-S-sulfanylcysteine + L-Alanine (R07460, EC 2.8.1.7). Catalysed by cysteine desulfurase: nifS (AL038_06475), AL038_07570, AL038_07575.

Name of this pathway: Thiamine metabolism - Beggiatoa leptomitoformis
KEGG pathway blep00730
Class: Metabolism > Metabolism of cofactors and vitamins

[Modules complete in this genome]
Thiamine salvage pathway, HMP/HET => TMP (M00899)
